Organism: Homo sapiens
Evidence: text mining, prediction, high-throughput screens or automatic expansion of pathway diagrams; not curated as such by hand

Text-mined or predicted regulation:
1. Transcription factors without a cited paper, each regulates transcription of [this gene product]: CTCF, EGR1, ETS1, FOS, HNF4A, MITF, TFAP2C, ZNF263 [PAZAR, DoRothEA confidence D]; E2F4 [HOCOMOCO, PAZAR, DoRothEA confidence C]

Intercellular roles and location: intracellular

Target: ZNF517
Identifier: Q6ZMY9
Protein name: Zinc finger protein 517